One subsystem of Gudongella_oleilytica_strain_W6 (FreilichLab/Supplementary_methanogenesis), a genome-scale metabolic model of Gudongella oleilytica: 6 reactions and 3 genes.
The model file names no subsystems; reactions are grouped by the subsystem or pathway that their identifiers have in BiGG, VMH, KEGG or MetaCyc, so a group may be only a fragment of its pathway.

1. (S)-3-Hydroxyhexadecanoyl-CoA hydro-lyase, EC 4.2.1.17, 4.2.1.74
   (S)-3-Hydroxyhexadecanoyl-CoA <-> (2E)-Hexadecenoyl-CoA + H2O  (cytosol_0)
   Genes: fig_6666666_941699_peg_753

2. (S)-3-Hydroxydodecanoyl-CoA hydro-lyase, EC 4.2.1.17, 4.2.1.74
   (S)-3-Hydroxydodecanoyl-CoA <-> H2O + (2E)-Dodecenoyl-CoA  (cytosol_0)
   Genes: fig_6666666_941699_peg_753

3. butanoyl CoA acetyl CoA C butanoyltransferase, EC 2.3.1.16, 2.3.1.9
   Butyryl-CoA + Acetyl-CoA <-> CoA + 3-Oxohexanoyl-CoA  (cytosol_0)
   Genes: fig_6666666_941699_peg_19 or fig_6666666_941699_peg_455

4. (S)-Hydroxydecanoyl-CoA hydro-lyase, EC 4.2.1.17, 4.2.1.74
   (S)-Hydroxydecanoyl-CoA <-> H2O + (2E)-Decenoyl-CoA  (cytosol_0)
   Genes: fig_6666666_941699_peg_753

5. (S)-Hydroxyoctanoyl-CoA hydro-lyase, EC 4.2.1.17, 4.2.1.74
   (S)-Hydroxyoctanoyl-CoA <-> H2O + (2E)-Octenoyl-CoA  (cytosol_0)
   Genes: fig_6666666_941699_peg_753

6. (S)-3-Hydroxytetradecanoyl-CoA hydro-lyase, EC 4.2.1.17, 4.2.1.74
   (S)-3-Hydroxytetradecanoyl-CoA <-> (2E)-Tetradecenoyl-CoA + H2O  (cytosol_0)
   Genes: fig_6666666_941699_peg_753

Genes: fig_6666666_941699_peg_753, fig_6666666_941699_peg_19, fig_6666666_941699_peg_455

Subsystem: Fatty acid elongation